Pectin degradation in Niveispirillum lacus

Class: Glycan metabolism. Proteins placed by automatic annotation (unreviewed entries).

Sub-pathway: 2-dehydro-3-deoxy-D-gluconate from pectin
Step 1 of 5: pectinesterase (EC 3.1.1.11). Genes: CHU95_21390 (A0A255YR59)
  [(1->4)-alpha-D-galacturonosyl methyl ester](n) + n H2O = [(1->4)-alpha-D-galacturonosyl](n) + n methanol + n H(+) [RHEA:22380]
Step 4 of 5: 5-dehydro-4-deoxy-D-glucuronate isomerase (EC 5.3.1.17). Genes: kduI (CHU95_11135, A0A255YZG2)
  5-dehydro-4-deoxy-D-glucuronate = 3-deoxy-D-glycero-2,5-hexodiulosonate [RHEA:23896]
